Organism: Mycobacterium riyadhense. Proteins placed by automatic annotation (unreviewed entries).

Sub-pathway: D-ribose 5-phosphate from beta-D-ribopyranose
Step 2 of 2: ribokinase (EC 2.7.1.15). Genes: rbsK (AWC22_20050, A0A1X2CRA5)
  D-ribose + ATP = D-ribose 5-phosphate + ADP + H(+) [RHEA:13697]

Pathway: D-ribose degradation (carbohydrate metabolism) in Mycobacterium riyadhense.
